Path2Models BMID000000142254: Synthesis and degradation of ketone bodies
Organism: Leishmania donovani
1 reaction and 1 gene.
The model assigns no subsystems; reactions are grouped by the KEGG pathway of their KEGG reaction, so a group may be only a fragment of its pathway. Arrows are two-way because the pipeline did not curate directions.

1. succinyl-CoA:acetoacetate CoA-transferase (MNXR3946_i), EC 2.8.3.5
   acetoacetate + succinyl-CoA(5-) ⇌ acetoacetyl-CoA(4-) + succinate(2-)  (intracellular)
   Genes: LDBPK_332470